L-kynurenine degradation in Atractosteus spatula

Class: Amino-acid degradation. Proteins placed by automatic annotation (unreviewed entries).

Sub-pathway: kynurenate from L-kynurenine
Step 1 of 2: kynurenine--oxoglutarate transaminase (EC 2.6.1.7); cysteine-S-conjugate beta-lyase (EC 4.4.1.13); kynurenine--glyoxylate transaminase (EC 2.6.1.63). Genes: Kyat3 (GTO95_0013276, A0A8J7T7V9)
  L-kynurenine + 2-oxoglutarate = kynurenate + L-glutamate + H2O [RHEA:65560]
  an S-substituted L-cysteine + H2O = a thiol + pyruvate + NH4(+) [RHEA:18121]
  L-kynurenine + glyoxylate = kynurenate + glycine + H2O [RHEA:65896]
  3-hydroxy-L-kynurenine + glyoxylate = xanthurenate + glycine + H2O [RHEA:65900]
